A KEGG organism pathway
Organism: Pseudomonas poae (Prokaryotes > Bacteria > other Gammaproteobacteria > Pseudomonas)
Projected from a reference pathway through KEGG orthologs, so not all of it need apply to this organism.

## Reaction sequence 1
(1) 3-Phospho-D-glycerate => 3-Phosphonooxypyruvate. 3-Phospho-D-glycerate + NAD+ <=> 3-Phosphonooxypyruvate + NADH + H+ (R01513, EC 1.1.1.95). Catalysed by D-3-phosphoglycerate dehydrogenase / 2-oxoglutarate reductase: H045_19540.
(2) 3-Phosphonooxypyruvate => O-Phospho-L-serine. O-Phospho-L-serine + 2-Oxoglutarate <=> 3-Phosphonooxypyruvate + L-Glutamate (R04173, EC 2.6.1.52). Catalysed by phosphoserine aminotransferase: H045_04625.
(3) O-Phospho-L-serine => L-Serine. O-Phospho-L-serine + H2O <=> L-Serine + Orthophosphate (R00582, EC 3.1.3.3). Catalysed by phosphoserine phosphatase: H045_23370.

## Reaction sequence 2 (genes listed for only part of it)
(1) Formaldehyde => Glycerone. Reaction R01440. No gene is listed for this step.
(2) Glycerone => Glycerone phosphate. Reaction R01011. No gene is listed for this step.
(3) Glycerone phosphate <=> D-Fructose 1,6-bisphosphate. D-Fructose 1,6-bisphosphate <=> Glycerone phosphate + D-Glyceraldehyde 3-phosphate (R01068, EC 4.1.2.13). Catalysed by fructose-bisphosphate aldolase, class II: H045_18830.
(4) D-Fructose 1,6-bisphosphate => D-Fructose 6-phosphate. D-Fructose 1,6-bisphosphate + H2O <=> D-Fructose 6-phosphate + Orthophosphate (R00762, EC 3.1.3.11). Catalysed by fructose-1,6-bisphosphatase I: H045_22630.

## Further reactions
* Glycine => L-Serine. 5,10-Methylenetetrahydrofolate + Glycine + H2O <=> Tetrahydrofolate + L-Serine (R00945, EC 2.1.2.1). Catalysed by glycine hydroxymethyltransferase: glyA (H045_17115), H045_18615.
* Hydroxypyruvate => D-Glycerate. D-Glycerate + NAD+ <=> Hydroxypyruvate + NADH + H+ (R01388, EC 1.1.1.29). Catalysed by glycerate dehydrogenase: H045_01350.
* 2-Phospho-D-glycerate <=> Phosphoenolpyruvate. 2-Phospho-D-glycerate <=> Phosphoenolpyruvate + H2O (R00658, EC 4.2.1.11). Catalysed by enolase 1/2/3: eno (H045_03260).
* Phosphoenolpyruvate => Oxaloacetate. Orthophosphate + Oxaloacetate <=> H2O + Phosphoenolpyruvate + CO2 (R00345, EC 4.1.1.31). Catalysed by phosphoenolpyruvate carboxylase: H045_03020.
* Acetyl phosphate <=> Acetyl-CoA. Acetyl-CoA + Orthophosphate <=> CoA + Acetyl phosphate (R00230, EC 2.3.1.8). Catalysed by phosphate acetyltransferase: H045_00640.
* Acetate <=> Acetyl-CoA. ATP + Acetate + CoA <=> AMP + Diphosphate + Acetyl-CoA (R00235, EC 6.2.1.1). Catalysed by acetyl-CoA synthetase: H045_08635, H045_14870.
* L-Serine => 5,10-Methylenetetrahydromethanopterin. L-Serine + 5,6,7,8-Tetrahydromethanopterin <=> 5,10-Methylenetetrahydromethanopterin + Glycine + H2O (R09099, EC 2.1.2.1). Catalysed by glycine hydroxymethyltransferase: glyA, H045_18615.
* 2-Phospho-D-glycerate <=> 3-Phospho-D-glycerate (R01518, EC 5.4.2.11, 5.4.2.12). Catalysed by 2,3-bisphosphoglycerate-independent phosphoglycerate mutase: H045_22560; 2,3-bisphosphoglycerate-dependent phosphoglycerate mutase: H045_18970.
* Pyruvate => Phosphoenolpyruvate. ATP + Pyruvate + H2O <=> AMP + Phosphoenolpyruvate + Orthophosphate (R00199, EC 2.7.9.2). Catalysed by pyruvate, water dikinase: H045_13995.
* Formaldehyde => Formate. Formaldehyde + NAD+ + H2O <=> Formate + NADH + H+ (R00604, EC 1.2.1.46). Catalysed by glutathione-independent formaldehyde dehydrogenase: H045_18585.
* S-(Hydroxymethyl)glutathione => S-Formylglutathione. S-(Hydroxymethyl)glutathione + NAD+ <=> S-Formylglutathione + NADH + H+ (R06983, EC 1.1.1.284). Catalysed by S-(hydroxymethyl)glutathione dehydrogenase / alcohol dehydrogenase: H045_03280.
* S-Formylglutathione => Formate. S-Formylglutathione + H2O <=> Formate + Glutathione (R00527, EC 3.1.2.12). Catalysed by S-formylglutathione hydrolase: H045_03285.

This pathway is Methane metabolism - Pseudomonas poae.
KEGG pathway ppz00680
Class: Metabolism > Energy metabolism

Methane is metabolized principally by methanotrophs and methanogens in the global carbon cycle. Methanotrophs consume methane as the only source of carbon, while methanogens produce methane as a metabolic byproduct. Methylotrophs, which are microorganisms that can obtain energy for growth by oxidizing one-carbon compounds, such as methanol and methane, are situated between methanotrophs and methanogens. Methanogens can obtain energy for growth by converting a limited number of substrates to methane under anaerobic conditions. Three types of methanogenic pathways are known: CO2 to methane, methanol to methane, and acetate to methane. Methanogens use 2-mercaptoethanesulfonate (CoM; coenzyme M) as the terminal methyl carrier in methanogenesis and have four enzymes for CoM biosynthesis. Coenzyme B-Coenzyme M heterodisulfide reductase (Hdr), requiring for the final reaction steps of methanogenic pathway, is divided into two types: cytoplasmic HdrABC in most methanogens and membrane-bound HdrED in Methanosarcina species. In methanotrophs and methyltrophs methane is oxidized to form formaldehyde, which is at the diverging point for further oxidation to CO2 for energy source and assimilation for biosynthesis. There are three pathways that convert formaldehyde to C2 or C3 compounds: serine pathway, ribulose monophosphate pathway, and xylulose monophosphate pathway. The first two pathways are found in prokaryotes and the third is found in yeast. As a special case of methylotrophs, various amines can be used as carbon sources in trimethylamine metabolism.

## Modules complete in this genome
* Serine biosynthesis, glycerate-3P => serine (M00020)
